EMBL GEMs Mycobacterium leprae TN: Glutamate metabolism
Organism: Mycobacterium leprae TN
3 reactions and 3 genes.
The model file names no subsystems; reactions are grouped by the subsystem or pathway that their identifiers have in BiGG, VMH, KEGG or MetaCyc, so a group may be only a fragment of its pathway.

- ATP + L-Glutamate + Ammonium -> ADP + L-Glutamine + H+ + Phosphate in the cytosol. Glutamine synthetase (EC 6.3.1.2), no gene assigned.
- 2-Oxoglutarate + L-Glutamine + H+ + NADPH -> 2 L-Glutamate + NADP+ in the cytosol. Glutamate synthase (NADPH) (EC 1.4.1.13), encoded by NP_301170.1 and NP_301171.1.
- L-Glutamate + H2O + NAD+ -> 2-Oxoglutarate + H+ + NADH + Ammonium in the cytosol. Glutamate dehydrogenase  NAD (EC 1.4.1.4), encoded by NP_301902.1.